Tricarboxylic acid cycle in Arenaria interpres

Class: Carbohydrate metabolism. Proteins placed by automatic annotation (unreviewed entries).

Sub-pathway: isocitrate from oxaloacetate
Step 1 of 2: citrate synthase (unknown stereospecificity) (EC 2.3.3.16); citrate (Si)-synthase (EC 2.3.3.1). Genes: Cs (AREINT_R12839, A0A7L0IBC1)
  oxaloacetate + acetyl-CoA + H2O = citrate + CoA + H(+) [RHEA:16845]
Step 2 of 2: aconitate hydratase (EC 4.2.1.3). Genes: Aco2 (AREINT_R03048, A0A7L0HZK7)
  citrate = D-threo-isocitrate [RHEA:10336]

Sub-pathway: succinate from succinyl-CoA (ligase route)
Step 1 of 1: succinate--CoA ligase (ADP-forming) (EC 6.2.1.5). Genes: Sucla2 (AREINT_R09086, A0A7L0HCS1)
  succinate + ATP + CoA = succinyl-CoA + ADP + phosphate [RHEA:17661]
Step 1 of 1: succinate--CoA ligase (GDP-forming) (EC 6.2.1.4). Genes: Suclg2 (AREINT_R09889, A0A7L0HQR3)
  GTP + succinate + CoA = succinyl-CoA + GDP + phosphate [RHEA:22120]

Sub-pathway: fumarate from succinate (eukaryal route)
Step 1 of 1: succinate dehydrogenase (EC 1.3.5.1). Genes: Sdhb (AREINT_R03323, A0A7L0HEU6)
  a quinone + succinate = fumarate + a quinol [RHEA:40523]
Step 1 of 1: succinate dehydrogenase (EC 1.3.5.1). Genes: Sdha (AREINT_R10885, A0A7L0HQ04)
  a quinone + succinate = fumarate + a quinol [RHEA:40523]
  (R)-malate + a quinone = enol-oxaloacetate + a quinol [RHEA:79827]
  (S)-malate + a quinone = enol-oxaloacetate + a quinol [RHEA:79831]
  a ubiquinone + succinate = a ubiquinol + fumarate [RHEA:13713]

Sub-pathway: (S)-malate from fumarate
Step 1 of 1: fumarate hydratase (EC 4.2.1.2). Genes: Fh (AREINT_R10886, A0A7L0HNU4)
  (S)-malate = fumarate + H2O [RHEA:12460]
